(R)-mevalonate biosynthesis in Microthlaspi erraticum

Class: Metabolic intermediate biosynthesis. Proteins placed by automatic annotation (unreviewed entries).

Sub-pathway: (R)-mevalonate from acetyl-CoA
Step 2 of 3: hydroxymethylglutaryl-CoA synthase (EC 2.3.3.10). Genes: MERR_LOCUS5795 (A0A6D2HPI2)
  acetoacetyl-CoA + acetyl-CoA + H2O = (3S)-3-hydroxy-3-methylglutaryl-CoA + CoA + H(+) [RHEA:10188]
Step 3 of 3: hydroxymethylglutaryl-CoA reductase (NADPH) (EC 1.1.1.34). Genes: MERR_LOCUS39770 (A0A6D2KZ37)
  (R)-mevalonate + 2 NADP(+) + CoA = (3S)-3-hydroxy-3-methylglutaryl-CoA + 2 NADPH + 2 H(+) [RHEA:15989]
